Pathway: Glycolysis / Gluconeogenesis - Fluviibacter phosphoraccumulans
KEGG pathway fpho00010
Organism: Fluviibacter phosphoraccumulans (Prokaryotes > Bacteria > Betaproteobacteria > Fluviibacter)
Projected from a reference pathway through KEGG orthologs, so not all of it need apply to this organism.
Class: Metabolism > Carbohydrate metabolism

Glycolysis is the process of converting glucose into pyruvate and generating small amounts of ATP (energy) and NADH (reducing power). It is a central pathway that produces important precursor metabolites: six-carbon compounds of glucose-6P and fructose-6P and three-carbon compounds of glycerone-P, glyceraldehyde-3P, glycerate-3P, phosphoenolpyruvate, and pyruvate. Acetyl-CoA, another important precursor metabolite, is produced by oxidative decarboxylation of pyruvate. When the enzyme genes of this pathway are examined in completely sequenced genomes, the reaction steps of three-carbon compounds from glycerone-P to pyruvate form a conserved core module, which is found in almost all organisms and which sometimes contains operon structures in bacterial genomes. Gluconeogenesis is a synthesis pathway of glucose from noncarbohydrate precursors. It is essentially a reversal of glycolysis with minor variations of alternative paths.

Gluconeogenesis, oxaloacetate => fructose-6P (module M00003, complete in this genome)
(1) Oxaloacetate => Phosphoenolpyruvate. GTP + Oxaloacetate <=> GDP + Phosphoenolpyruvate + CO2 (R00431, EC 4.1.1.32). Catalysed by phosphoenolpyruvate carboxykinase (GTP): pckG (SHINM1_016550). Alternatively: ITP + Oxaloacetate <=> IDP + Phosphoenolpyruvate + CO2 (R00726, EC 4.1.1.32). Catalysed by phosphoenolpyruvate carboxykinase (GTP): pckG.
(2) Phosphoenolpyruvate <=> 2-Phospho-D-glycerate. 2-Phospho-D-glycerate <=> Phosphoenolpyruvate + H2O (R00658, EC 4.2.1.11). Catalysed by enolase 1/2/3: eno (SHINM1_010510).
(3) 2-Phospho-D-glycerate <=> 3-Phospho-D-glycerate (R01518, EC 5.4.2.11). Catalysed by 2,3-bisphosphoglycerate-dependent phosphoglycerate mutase: gpmA (SHINM1_001460); 2,3-bisphosphoglycerate-dependent phosphoglycerate mutase: gpmB (SHINM1_001390).
(4) 3-Phospho-D-glycerate <=> 3-Phospho-D-glyceroyl phosphate. ATP + 3-Phospho-D-glycerate <=> ADP + 3-Phospho-D-glyceroyl phosphate (R01512, EC 2.7.2.3). Catalysed by phosphoglycerate kinase: pgk (SHINM1_015660).
(5) 3-Phospho-D-glyceroyl phosphate <=> D-Glyceraldehyde 3-phosphate. D-Glyceraldehyde 3-phosphate + Orthophosphate + NAD+ <=> 3-Phospho-D-glyceroyl phosphate + NADH + H+ (R01061, EC 1.2.1.12). Catalysed by glyceraldehyde 3-phosphate dehydrogenase (phosphorylating): gapA-1 (SHINM1_015650).
(6) D-Glyceraldehyde 3-phosphate <=> Glycerone phosphate (R01015, EC 5.3.1.1). Catalysed by triosephosphate isomerase (TIM): tpiA (SHINM1_004740).
(7) Glycerone phosphate + D-Glyceraldehyde 3-phosphate <=> D-Fructose 1,6-bisphosphate. D-Fructose 1,6-bisphosphate <=> Glycerone phosphate + D-Glyceraldehyde 3-phosphate (R01068, EC 4.1.2.13). Catalysed by fructose-bisphosphate aldolase, class II: cbbA (SHINM1_015680).
(8) D-Fructose 1,6-bisphosphate => D-Fructose 6-phosphate. D-Fructose 1,6-bisphosphate + H2O <=> D-Fructose 6-phosphate + Orthophosphate (R00762, EC 3.1.3.11). Catalysed by fructose-1,6-bisphosphatase I: fbp_1 (SHINM1_015630).

Pyruvate oxidation, pyruvate => acetyl-CoA (module M00307, complete in this genome)
(1) Pyruvate + Thiamin diphosphate => 2-(alpha-Hydroxyethyl)thiamine diphosphate. Pyruvate + Thiamin diphosphate <=> 2-(alpha-Hydroxyethyl)thiamine diphosphate + CO2 (R00014, EC 1.2.4.1). Catalysed by pyruvate dehydrogenase E1 component: aceE (SHINM1_015540).
(2) 2-(alpha-Hydroxyethyl)thiamine diphosphate + Enzyme N6-(lipoyl)lysine <=> [Dihydrolipoyllysine-residue acetyltransferase] S-acetyldihydrolipoyllysine + Thiamin diphosphate (R03270, EC 1.2.4.1). Catalysed by pyruvate dehydrogenase E1 component: aceE.
(3) [Dihydrolipoyllysine-residue acetyltransferase] S-acetyldihydrolipoyllysine <=> Acetyl-CoA + Enzyme N6-(dihydrolipoyl)lysine. Acetyl-CoA + Enzyme N6-(dihydrolipoyl)lysine <=> CoA + [Dihydrolipoyllysine-residue acetyltransferase] S-acetyldihydrolipoyllysine (R02569, EC 2.3.1.12). Catalysed by pyruvate dehydrogenase E2 component (dihydrolipoyllysine-residue acetyltransferase): pdhB (SHINM1_015550).
Alternative to steps 1-3: Pyruvate => Acetyl-CoA. Pyruvate + CoA + NAD+ <=> Acetyl-CoA + CO2 + NADH + H+ (R00209, EC 1.2.1.104). Catalysed by pyruvate dehydrogenase E1 component: aceE; dihydrolipoyl dehydrogenase: odhL (SHINM1_005060), SHINM1_015560; pyruvate dehydrogenase E2 component (dihydrolipoyllysine-residue acetyltransferase): pdhB.
(4) Enzyme N6-(dihydrolipoyl)lysine <=> Enzyme N6-(lipoyl)lysine. Enzyme N6-(dihydrolipoyl)lysine + NAD+ <=> Enzyme N6-(lipoyl)lysine + NADH + H+ (R07618, EC 1.8.1.4). Catalysed by dihydrolipoyl dehydrogenase: odhL, SHINM1_015560.

Glycolysis (Embden-Meyerhof pathway), glucose => pyruvate (module M00001, partly present)
(1) alpha-D-Glucose => alpha-D-Glucose 6-phosphate. Reaction R01786 or R02189 or R09085. No gene is listed for this step.
(2) alpha-D-Glucose 6-phosphate <=> D-Fructose 6-phosphate (R13199, EC 5.3.1.9). Catalysed by glucose-6-phosphate isomerase: pgi (SHINM1_001340).
(3) D-Fructose 6-phosphate => D-Fructose 1,6-bisphosphate. ATP + D-Fructose 6-phosphate <=> ADP + D-Fructose 1,6-bisphosphate (R00756, EC 2.7.1.11). Catalysed by ATP-dependent phosphofructokinase / diphosphate-dependent phosphofructokinase: pfp (SHINM1_012020).
(4) D-Fructose 1,6-bisphosphate <=> Glycerone phosphate + D-Glyceraldehyde 3-phosphate. Reaction R01068 (cbbA), as in step 7 of module M00003.
(5) Glycerone phosphate <=> D-Glyceraldehyde 3-phosphate. Reaction R01015 (tpiA), as in step 6 of module M00003.
(6) D-Glyceraldehyde 3-phosphate <=> 3-Phospho-D-glyceroyl phosphate. Reaction R01061 (gapA-1), as in step 5 of module M00003.
(7) 3-Phospho-D-glyceroyl phosphate <=> 3-Phospho-D-glycerate. Reaction R01512 (pgk), as in step 4 of module M00003.
(8) 3-Phospho-D-glycerate <=> 2-Phospho-D-glycerate. Reaction R01518 (gpmA, gpmB), as in step 3 of module M00003.
(9) 2-Phospho-D-glycerate <=> Phosphoenolpyruvate. Reaction R00658 (eno), as in step 2 of module M00003.
(10) Phosphoenolpyruvate => Pyruvate. ATP + Pyruvate <=> ADP + Phosphoenolpyruvate (R00200, EC 2.7.1.40). Catalysed by pyruvate kinase: pykA (SHINM1_015670).

Further reactions
alpha-D-Glucose 6-phosphate <=> beta-D-Glucose 6-phosphate (R02739, EC 5.3.1.9). Catalysed by glucose-6-phosphate isomerase: pgi.
alpha-D-Glucose 6-phosphate <=> beta-D-Fructose 6-phosphate (R02740, EC 5.3.1.9). Catalysed by glucose-6-phosphate isomerase: pgi.
D-Fructose 6-phosphate <=> D-Fructose 1,6-bisphosphate. Diphosphate + D-Fructose 6-phosphate <=> Orthophosphate + D-Fructose 1,6-bisphosphate (R00764, EC 2.7.1.90). Catalysed by ATP-dependent phosphofructokinase / diphosphate-dependent phosphofructokinase: pfp.
Pyruvate <=> Phosphoenolpyruvate. ATP + Pyruvate + H2O <=> AMP + Phosphoenolpyruvate + Orthophosphate (R00199, EC 2.7.9.2). Catalysed by pyruvate, water dikinase: ppsA (SHINM1_011150).
Acetate => Acetyl-CoA. ATP + Acetate + CoA <=> AMP + Diphosphate + Acetyl-CoA (R00235, EC 6.2.1.1). Catalysed by acetyl-CoA synthetase: acsA (SHINM1_004140).
Acetaldehyde <=> Acetate. Acetaldehyde + NADP+ + H2O <=> Acetate + NADPH + H+ (R00711, EC 1.2.1.-). Catalysed by aldehyde dehydrogenase: aldA (SHINM1_013050).
Ethanol <=> Acetaldehyde. Ethanol + NADP+ <=> Acetaldehyde + NADPH + H+ (R00746, EC 1.1.1.2). Catalysed by alcohol dehydrogenase (NADP+): SHINM1_001030.
D-Glucose 1-phosphate <=> alpha-D-Glucose 6-phosphate (R00959, EC 5.4.2.2). Catalysed by phosphomannomutase / phosphoglucomutase: pgm (SHINM1_015990).

Compounds on the reference map, across all species
Pyruvate; Acetyl-CoA; D-Glucose; Acetate; Oxaloacetate; Thiamin diphosphate; Phosphoenolpyruvate; Acetaldehyde; D-Fructose 6-phosphate; D-Glucose 1-phosphate; Glycerone phosphate; D-Glyceraldehyde 3-phosphate; (S)-Lactate; 3-Phospho-D-glycerate; beta-D-Glucose; 3-Phospho-D-glyceroyl phosphate; alpha-D-Glucose; D-Fructose 1,6-bisphosphate; Ethanol; 2-Phospho-D-glycerate; alpha-D-Glucose 6-phosphate; 2,3-Bisphospho-D-glycerate; beta-D-Glucose 6-phosphate; Salicin; 2-(alpha-Hydroxyethyl)thiamine diphosphate; Arbutin; Arbutin 6-phosphate; Salicin 6-phosphate; Enzyme N6-(lipoyl)lysine; Enzyme N6-(dihydrolipoyl)lysine; [Dihydrolipoyllysine-residue acetyltransferase] S-acetyldihydrolipoyllysine

Modules complete in this genome
Glycolysis, core module involving three-carbon compounds (M00002)
Gluconeogenesis, oxaloacetate => fructose-6P (M00003)
Pyruvate oxidation, pyruvate => acetyl-CoA (M00307)

Related pathways
Citrate cycle (TCA cycle); Pentose phosphate pathway; Starch and sucrose metabolism; Pyruvate metabolism; Propanoate metabolism; Carbon fixation by Calvin cycle
